One subsystem of Gut microbiome atlas model msp_1219, a genome-scale metabolic model of Veillonella rogosae (metagenomic species pangenome msp_1219): 6 reactions.
The model file names no subsystems; reactions are grouped by the subsystem or pathway that their identifiers have in BiGG, VMH, KEGG or MetaCyc, so a group may be only a fragment of its pathway.

- H2O + ATP + Selenide <-> Phosphate + AMP + 2 H+ + Selenophosphate in the cytosol. ATP:selenide, water phosphotransferase (EC 2.7.9.3), no gene assigned.
- H2O + Selenomethionine <-> NH3 + 2-Oxobutyrate + Methaneselenol in the cytosol. Selenomethionine methanethiol-lyase (deaminating) (EC 4.4.1.11), no gene assigned.
- ATP + Selenate <-> PPi + Adenylylselenate in the cytosol. ATP:sulfate adenylyltransferase (EC 2.7.7.4), no gene assigned.
- Selenocysteine + O-Succinylhomoserine <-> Succinate + H+ + Selenocystathionine in the cytosol. O-Succinyl-L-homoserine succinate-lyase (adding cysteine) (EC 2.5.1.48), no gene assigned.
- H2O + Selenocystathionine -> NH3 + Pyruvate + Selenohomocysteine in the cytosol. Selenocystathionine L-homocysteine-lyase (deaminating) (EC 4.4.1.8), no gene assigned.
- Selenocysteine + O-Phosphorylhomoserine <-> Phosphate + H+ + Selenocystathionine in the cytosol. O-Phosphorylhomoserine succinate-lyase (adding cysteine) (EC 2.5.1.48), no gene assigned.

Subsystem: Selenocompound metabolism